MapMan bin: Protein homeostasis > ubiquitin-proteasome system > ubiquitin-fold protein deconjugation > RUB deconjugation > COP9 signalosome complex > component CSN8
Species: Zea mays
Database: MapMan bin assignment (PLAZA 5.0)
Identifier: 19.2.3.3.1.8
Parent bin: Protein homeostasis > ubiquitin-proteasome system > ubiquitin-fold protein deconjugation > RUB deconjugation > COP9 signalosome complex

Genes assigned to this bin (2):
- LOC100273709 (COP9 signalosome complex subunit 8)
- LOC100280950 (uncharacterized LOC100280950)
